Organism: Lonicera japonica
Source: MapMan bin assignment (PLAZA 5.0)

Genes assigned to this bin (2):
- Lj3A1046T49
- Lj6C798T10

MapMan bin: Cellular respiration > pyruvate oxidation > mitochondrial pyruvate dehydrogenase complex > component E1 heterodimer > subunit alpha
Identifier: 2.2.1.1.1
Parent bin: Cellular respiration > pyruvate oxidation > mitochondrial pyruvate dehydrogenase complex > component E1 heterodimer
